Fatty acid beta-oxidation in Winogradskyella ouciana

Class: Lipid metabolism. Proteins placed by automatic annotation (unreviewed entries).

Member: 3-hydroxyacyl-CoA dehydrogenase (EC 1.1.1.35). Genes: F1003_10995 (A0A7K1GDR4)
  a (3S)-3-hydroxyacyl-CoA + NAD(+) = a 3-oxoacyl-CoA + NADH + H(+) [RHEA:22432]
